KBase model GCF_000195915.1: Lipopolysaccharide biosynthesis
Organism: Thermoplasma acidophilum DSM 1728
18 reactions and 1 gene.
The model file names no subsystems; reactions are grouped by the subsystem or pathway that their identifiers have in BiGG, VMH, KEGG or MetaCyc, so a group may be only a fragment of its pathway.

1. (R)-3-Hydroxytetradecanoly-[acyl-carrier-protein]:UDP-N-acetyl-glucosamine 3-O-(3-hydroxytetradecanoyl)transferase, EC 2.3.1.129
   UDP-N-acetylglucosamine + H+ + HMA => UDP-3-O-(beta-hydroxymyristoyl)-N-acetylglucosamine + ACP  (cytosol)

2. UDP-3-O-[(3R)-3-hydroxymyristoyl]-N-acetylglucosamine amidohydrolase, EC 3.5.1.108
   H2O + UDP-3-O-(beta-hydroxymyristoyl)-N-acetylglucosamine => Acetate + UDP-3-O-(beta-hydroxymyristoyl)-D-glucosamine  (cytosol)

3. (3R)-3-hydroxymyristoyl-[acyl-carrier protein]:UDP-3-O-[(3R)-3-hydroxymyristoyl]-alpha-D-glucosamine N-acetyltransferase, EC 2.3.1.191
   UDP-3-O-(beta-hydroxymyristoyl)-D-glucosamine + HMA => UDP-2,3-bis(3-hydroxytetradecanoyl)glucosamine + ACP  (cytosol)

4. UDP-2,3-bis[(3R)-3-hydroxymyristoyl]-alpha-D-glucosamine 2,3-bis[(3R)-3-hydroxymyristoyl]-beta-D-glucosaminyl 1-phosphate phosphohydrolase, EC 3.6.1.54
   H2O + UDP-2,3-bis(3-hydroxytetradecanoyl)glucosamine => 2 H+ + UMP + Lipid X  (cytosol)

5. UDP-2,3-bis(3-hydroxytetradecanoyl)glucosamine:2,3-bis-(3-hydroxytetradecanoyl)-alpha-D-glucosaminyl-1-phosphate 2,3-bis(3-hydroxytetradecanoyl)-glucosaminyltransferase, EC 2.4.1.182
   UDP-2,3-bis(3-hydroxytetradecanoyl)glucosamine + Lipid X => UDP + Lipid A disaccharide  (cytosol)

6. ATP:2,3,2',3'-tetrakis(3-hydroxytetradecanoyl)-D-glucosaminyl-beta-D-1,6-glucosaminyl-alpha-phosphate 4-O'-phosphotransferase, EC 2.7.1.130
   ATP + Lipid A disaccharide => ADP + H+ + Lipid IV(A)  (cytosol)

7. CMP-3-deoxy-D-manno-oct-2-ulosonate:lipid IVA 3-deoxy-D-manno-oct-2-ulosonate transferase, EC 2.4.99.12
   CMP-KDO + Lipid IV(A) => CMP + H+ + KDO-lipid IV(A)  (cytosol)

8. CMP-3-deoxy-D-manno-oct-2-ulosonate:(KDO)-lipid IVA 3-deoxy-D-manno-oct-2-ulosonate transferase, EC 2.4.99.13
   CMP-KDO + KDO-lipid IV(A) => CMP + H+ + kdo2-lipid iva  (cytosol)

9. Endotoxin Synthesis (lauroyl transferase), EC 2.3.1.-, 2.3.1.241
   kdo2-lipid iva + Dodecanoyl-ACP => Lauroyl-KDO2-lipid IV(A) + ACP  (cytosol)

10. Endotoxin Synthesis (myristoyl transferase), EC 2.3.1.-
   Lauroyl-KDO2-lipid IV(A) + Myristoyl-ACP => kdo2-lipid a + ACP  (cytosol)

11. D-glycero-beta-D-manno-heptose-7-phosphate aldose-ketose-isomerase, EC 5.3.1.28
   Sedoheptulose7-phosphate => D-Glycero-D-manno-heptose7-phosphate  (cytosol)

12. ATP:D-glycero-beta-D-manno-heptose 7-phosphate 1-phosphotransferase, EC 2.7.1.167
   ATP + D-Glycero-D-manno-heptose7-phosphate => ADP + H+ + D-Glycero-D-manno-heptose1-7-bisphosphate  (cytosol)

13. D-glycero-beta-D-manno-heptose 1,7-bisphosphate 7-phosphohydrolase, EC 3.1.3.82
   H2O + D-Glycero-D-manno-heptose1-7-bisphosphate => Phosphate + D-Glycero-D-manno-heptose1-phosphate  (cytosol)
   Genes: TA_RS02815

14. ATP:D-glycero-beta-D-manno-heptose 1-phosphate adenylyltransferase, EC 2.7.7.70
   ATP + D-Glycero-D-manno-heptose1-phosphate => PPi + ADP-D-glycero-D-manno-heptose  (cytosol)

15. ADP-D-glycero-D-manno-heptose 6-epimerase, EC 5.1.3.20
   ADP-D-glycero-D-manno-heptose => ADP-L-glycero-D-manno-heptose  (cytosol)

16. phosphoenolpyruvate:D-arabinose-5-phosphate C-(1-carboxyvinyl)transferase (phosphate-hydrolysing, 2-carboxy-2-oxoethyl-forming), EC 2.5.1.55, 4.1.2.16
   H2O + Phosphoenolpyruvate + D-Arabinose5-phosphate => Phosphate + 3-Deoxy-D-manno-octulosonate8-phosphate  (cytosol)

17. 3-Deoxy-D-manno-octulosonate-8-phosphate 8-phosphohydrolase, EC 3.1.3.45
   H2O + 3-Deoxy-D-manno-octulosonate8-phosphate => Phosphate + KDO  (cytosol)

18. CTP:3-deoxy-D-manno-octulosonate cytidylyltransferase, EC 2.7.7.38
   CTP + KDO => PPi + H+ + CMP-KDO  (cytosol)